Organism: Sulfurisphaera tokodaii 7, genome GCF_000011205.1 (Crenarchaeota); 18 of 24 orthologous groups of one pathway present.

- CysG, Uroporphyrinogen-III C-methyltransferase (COG0007; EC 2.1.1.107): STK_RS03195 (WP_052846366.1, 240 aa)
- CobF, Precorrin-2 methylase (COG2243; EC 2.1.1.130): STK_RS10155 (WP_010979885.1, 222 aa)
- CobJ, Precorrin-3B methylase (COG1010; EC 2.1.1.131): STK_RS10170 (WP_010979890.1, 253 aa)
- CobM, Precorrin-4 methylase (COG2875; EC 2.1.1.133;EC 2.1.1.271): STK_RS10150 (WP_052846661.1, 331 aa)
- CobL, Precorrin-6B methylase 1 (COG2241; EC 2.1.1.132): STK_RS10180 (WP_010979892.1, 222 aa)
- CobL, Precorrin-6B methylase 2 (COG2242; EC 2.1.1.132): STK_RS10160 (WP_010979887.1, 192 aa)
- CobH, Precorrin-8X methylmutase CbiC/CobH (COG2082; EC 5.4.99.61): STK_RS10175 (WP_010979891.1, 333 aa)
- CobB, Cobyrinic acid a,c-diamide synthase (COG1797; EC 6.3.5.9;EC6.3.5.11): STK_RS02210 (WP_010978353.1, 437 aa)
- PduO, Cob(II)alamin adenosyltransferase (COG2096; EC 2.5.1.17): STK_RS08155 (WP_010979504.1, 177 aa), STK_RS12040 (WP_010980260.1, 172 aa)
- CobQ, Cobyric acid synthase (COG1492; EC 6.3.5.10): STK_RS12925 (WP_052846777.1, 458 aa)
- CbiB, Cobalamin biosynthesis protein CobD/CbiB (COG1270; EC 6.3.1.10): STK_RS12915 (WP_052846776.1, 303 aa)
- CobY, GTP:adenosylcobinamide-phosphate guanylyltransferase (COG2266; EC 2.7.7.62): STK_RS03425 (WP_052846375.1, 162 aa)
- CobS, Cobalamin synthase CobS (adenosylcobinamide-GDP ribazoletransferase) (COG0368; EC 2.7.8.26): STK_RS12920 (WP_010980427.1, 247 aa)
- SirB, Sirohydrochlorin ferrochelatase (COG2138; EC 4.99.1.3): STK_RS02185 (WP_010978347.1, 120 aa), STK_RS10175 (WP_010979891.1, 333 aa)
- CbiG, Cobalt-precorrin 5A hydrolase (COG2073; EC 3.7.1.12): STK_RS10185 (WP_010979893.1, 319 aa), STK_RS12160 (WP_052846743.1, 273 aa)
- CbiD, Cobalt-precorrin-5B methyltransferase (COG1903; EC 2.1.1.195): STK_RS10165 (WP_232616469.1, 352 aa)
- CobT, NaMN:DMB phosphoribosyltransferase (COG2038; EC 2.4.2.21): STK_RS11845 (WP_010980223.1, 345 aa)
- CbiZ, Adenosylcobinamide hydrolase (COG1865; EC 3.5.1.90): STK_RS01490 (WP_010978217.1, 176 aa)
Not found in this genome: CobK (COG2099), CobN (COG1429), CobT2 (COG4547), BtuR (COG2109), CobU (COG2087), CbiK (COG4822)

Pathway or system: Cobalamine/B12 biosynthesis.
